TRNA-queuosine biosynthesis in Nitratireductor indicus C115

Class: tRNA modification. Proteins placed by automatic annotation (unreviewed entries).

Member: preQ1 synthase (EC 1.7.1.13). Genes: queF (NA8A_01465, K2P2M9)
  7-aminomethyl-7-carbaguanine + 2 NADP(+) = 7-cyano-7-carbaguanine + 2 NADPH + 3 H(+) [RHEA:13409]
Member: tRNA-guanosine(34) preQ1 transglycosylase (EC 2.4.2.29). Genes: tgt (NA8A_02960, K2N8D7)
  7-aminomethyl-7-carbaguanine + guanosine(34) in tRNA = 7-aminomethyl-7-carbaguanosine(34) in tRNA + guanine [RHEA:24104]
Member: S-adenosylmethionine:tRNA ribosyltransferase-isomerase (EC 2.4.99.17). Genes: queA (NA8A_02965, K2P0M0)
  7-aminomethyl-7-carbaguanosine(34) in tRNA + S-adenosyl-L-methionine = epoxyqueuosine(34) in tRNA + adenine + L-methionine + 2 H(+) [RHEA:32155]
Member: epoxyqueuosine reductase (EC 1.17.99.6). Genes: queG (NA8A_13849, K2NQQ8)
  epoxyqueuosine(34) in tRNA + AH2 = queuosine(34) in tRNA + A + H2O [RHEA:32159]
